Organism: Solanum lycopersicum
Source: MapMan bin assignment (PLAZA 5.0)

Genes assigned to this bin (1):
- LOC101249495 (calcium and calcium/calmodulin-dependent serine/threonine-protein kinase-like)

MapMan bin: External stimuli response > symbiont > symbiosis signalling pathway > CCaMK-IPD3 kinase complex > component CCaMK
Identifier: 26.10.1.5.1
Parent bin: External stimuli response > symbiont > symbiosis signalling pathway > CCaMK-IPD3 kinase complex
